Organism: Oxalobacter formigenes OXCC13
Category: Metabolite Pathway / Metabolic
Propagated by homology from SMP0000983

Description
The glyoxylate cycle starts with the interaction of Acetyl-Coa with a water molecule and Oxalacetic acid interact through a Citrate synthase resulting in a release of a coenzyme a and citric acid. The citric acid gets dehydrated through a citrate hydro-lyase resulting in the release of a water molecule and cis-Aconitic acid. The cis-Aconitic acid is then hydrated in an reversible reaction through an aconitate hydratase resulting in an Isocitric acid. The isocitric acid then interacts in a reversible reaction through isocitrate lyase resulting in the release of a succinic acid and a glyoxylic acid. The glyoxylic acid then reacts in a reversible reaction with an acetyl-coa, and a water molecule in a reversible reaction, resulting in a release of a coenzyme A, a hydrogen ion and an L-malic acid. The L-malic acid interacts in a reversible reaction through a NAD driven malate dehydrogenase resulting in the release of NADH, a hydrogen ion and an Oxalacetic acid.

Proteins
Histidine kinase; Fructose-1,6-bisphosphatase class 1; aconitate hydratase; 3-isopropylmalate dehydratase large subunit; Uncharacterized protein

Genes in the diagram
OFBG_00587, OFBG_00740, fbp, acnA, leuC, OFBG_00476

Compounds and other labels in the diagram
Acetyl-CoA; cis-Aconitic acid; Citric acid; Coenzyme A; Glyoxylic acid; Hydrogen Ion; Hydroxypropanedioic acid; Isocitric acid; L-Malic acid; Magnesium; Malate ; NAD; NADH; Oxalacetic acid; Succinic acid; trans-Aconitic acid; Water

Reactions among these elements
1. Water + cis-Aconitic acid <=> Isocitric acid; catalyst: aconitate hydratase
2. Water + cis-Aconitic acid <=> Citric acid; catalyst: aconitate hydratase
3. Oxalacetic acid => Citric acid
4. cis-Aconitic acid => trans-Aconitic acid

Pathway: Secondary Metabolites: Glyoxylate Cycle (SMP0448026)